Lipoprotein biosynthesis (diacylglyceryl transfer) in Cupriavidus basilensis

Class: Protein modification. Proteins placed by automatic annotation (unreviewed entries).

Member: phosphatidylglycerol--prolipoprotein diacylglyceryl transferase (EC 2.5.1.145). Genes: lgt (RR42_m3301, A0A0C4YFF0)
  L-cysteinyl-[prolipoprotein] + a 1,2-diacyl-sn-glycero-3-phospho-(1'-sn-glycerol) = an S-1,2-diacyl-sn-glyceryl-L-cysteinyl-[prolipoprotein] + sn-glycerol 1-phosphate + H(+) [RHEA:56712]
